One subsystem of AGORA2 Lactobacillus delbrueckii subsp delbrueckii DSM 20074, a genome-scale metabolic model of Lactobacillus delbrueckii subsp delbrueckii DSM 20074, version 2.01: 23 reactions and 20 genes.
Reactions are grouped by the subsystem they have in other AGORA2 strains.

1. Carbamoyl-Phosphate Synthase (Glutamine-Hydrolysing), EC 6.3.5.5
   2 ATP + L-glutamine + H2O + Bicarbonate -> 2 ADP + Carbamoyl phosphate + L-glutamate + 2 H+ + phosphate  (cytoplasm)
   Genes: (Lactobacillus_delbrueckii_subsp_delbrueckii_DSM_20074.RAST.CDS.492 or Lactobacillus_delbrueckii_subsp_delbrueckii_DSM_20074.RAST.CDS.556) and (Lactobacillus_delbrueckii_subsp_delbrueckii_DSM_20074.RAST.CDS.557 or Lactobacillus_delbrueckii_subsp_delbrueckii_DSM_20074.RAST.CDS.491)

2. aspartate carbamoyltransferase, EC 2.1.3.2
   L-aspartate + Carbamoyl phosphate -> N-Carbamoyl-L-aspartate + H+ + phosphate  (cytoplasm)
   Genes: Lactobacillus_delbrueckii_subsp_delbrueckii_DSM_20074.RAST.CDS.502

3. Dihydroorotase, EC 3.5.2.3
   (S)-dihydroorotate + H2O <-> N-Carbamoyl-L-aspartate + H+  (cytoplasm)
   Genes: Lactobacillus_delbrueckii_subsp_delbrueckii_DSM_20074.RAST.CDS.503

4. CTP Synthase (Glutamine), EC 6.3.4.2
   ATP + L-glutamine + H2O + UTP -> ADP + CTP + L-glutamate + 2 H+ + phosphate  (cytoplasm)
   Genes: Lactobacillus_delbrueckii_subsp_delbrueckii_DSM_20074.RAST.CDS.1852

5. dihydoorotic acid dehydrogenase (quinone8), EC 1.3.5.2
   (S)-dihydroorotate + Ubiquinone-8 -> Orotate + Ubiquinol-8  (cytoplasm)
   Genes: Lactobacillus_delbrueckii_subsp_delbrueckii_DSM_20074.RAST.CDS.961 and unknown gene

6. Orotidine-5-phosphate pyrophosphate phosphoribosyltransferase, EC 2.4.2.10
   Orotate + 5-Phospho-alpha-D-ribose 1-diphosphate -> Orotidine 5-phosphate + Diphosphate  (cytoplasm)
   Genes: Lactobacillus_delbrueckii_subsp_delbrueckii_DSM_20074.RAST.CDS.964

7. Orotidine-5-Phosphate Decarboxylase, EC 4.1.1.23
   H+ + Orotidine 5-phosphate -> CO2 + UMP  (cytoplasm)
   Genes: Lactobacillus_delbrueckii_subsp_delbrueckii_DSM_20074.RAST.CDS.963

8. dihydroorotic acid (menaquinone-8), EC 1.3.5.2
   (S)-dihydroorotate + Menaquinone 8 -> Menaquinol 8 + Orotate  (cytoplasm)
   Genes: unknown gene and Lactobacillus_delbrueckii_subsp_delbrueckii_DSM_20074.RAST.CDS.961

9. Uridine Kinase (ATP:Uridine), EC 2.7.1.213, 2.7.1.48
   ATP + Uridine -> ADP + H+ + UMP  (cytoplasm)
   Genes: Lactobacillus_delbrueckii_subsp_delbrueckii_DSM_20074.RAST.CDS.2009 or Lactobacillus_delbrueckii_subsp_delbrueckii_DSM_20074.RAST.CDS.38 or Lactobacillus_delbrueckii_subsp_delbrueckii_DSM_20074.RAST.CDS.2010 or Lactobacillus_delbrueckii_subsp_delbrueckii_DSM_20074.RAST.CDS.2011 or Lactobacillus_delbrueckii_subsp_delbrueckii_DSM_20074.RAST.CDS.37

10. cytidine kinase (dCTP:Cytidine), EC 2.7.1.48
   Cytidine + dCTP -> CMP + dCDP + H+  (cytoplasm)
   Genes: Lactobacillus_delbrueckii_subsp_delbrueckii_DSM_20074.RAST.CDS.2009 or Lactobacillus_delbrueckii_subsp_delbrueckii_DSM_20074.RAST.CDS.2010 or Lactobacillus_delbrueckii_subsp_delbrueckii_DSM_20074.RAST.CDS.37 or Lactobacillus_delbrueckii_subsp_delbrueckii_DSM_20074.RAST.CDS.2011 or Lactobacillus_delbrueckii_subsp_delbrueckii_DSM_20074.RAST.CDS.38

11. cytidine kinase (dUTP:Cytidine), EC 2.7.1.48
   Cytidine + dUTP -> CMP + dUDP + H+  (cytoplasm)
   Genes: Lactobacillus_delbrueckii_subsp_delbrueckii_DSM_20074.RAST.CDS.2009 or Lactobacillus_delbrueckii_subsp_delbrueckii_DSM_20074.RAST.CDS.2010 or Lactobacillus_delbrueckii_subsp_delbrueckii_DSM_20074.RAST.CDS.2011 or Lactobacillus_delbrueckii_subsp_delbrueckii_DSM_20074.RAST.CDS.37 or Lactobacillus_delbrueckii_subsp_delbrueckii_DSM_20074.RAST.CDS.38

12. cytidine kinase (dATP:Cytidine), EC 2.7.1.48
   Cytidine + dATP -> CMP + dADP + H+  (cytoplasm)
   Genes: Lactobacillus_delbrueckii_subsp_delbrueckii_DSM_20074.RAST.CDS.2009 or Lactobacillus_delbrueckii_subsp_delbrueckii_DSM_20074.RAST.CDS.38 or Lactobacillus_delbrueckii_subsp_delbrueckii_DSM_20074.RAST.CDS.2010 or Lactobacillus_delbrueckii_subsp_delbrueckii_DSM_20074.RAST.CDS.2011 or Lactobacillus_delbrueckii_subsp_delbrueckii_DSM_20074.RAST.CDS.37

13. cytidine kinase (dGTP:Cytidine), EC 2.7.1.48
   Cytidine + dGTP -> CMP + dGDP + H+  (cytoplasm)
   Genes: Lactobacillus_delbrueckii_subsp_delbrueckii_DSM_20074.RAST.CDS.2011 or Lactobacillus_delbrueckii_subsp_delbrueckii_DSM_20074.RAST.CDS.37 or Lactobacillus_delbrueckii_subsp_delbrueckii_DSM_20074.RAST.CDS.2010 or Lactobacillus_delbrueckii_subsp_delbrueckii_DSM_20074.RAST.CDS.38 or Lactobacillus_delbrueckii_subsp_delbrueckii_DSM_20074.RAST.CDS.2009

14. cytidine kinase (dTTP:Cytidine), EC 2.7.1.48
   Cytidine + dTTP -> CMP + dTDP + H+  (cytoplasm)
   Genes: Lactobacillus_delbrueckii_subsp_delbrueckii_DSM_20074.RAST.CDS.38 or Lactobacillus_delbrueckii_subsp_delbrueckii_DSM_20074.RAST.CDS.2010 or Lactobacillus_delbrueckii_subsp_delbrueckii_DSM_20074.RAST.CDS.2011 or Lactobacillus_delbrueckii_subsp_delbrueckii_DSM_20074.RAST.CDS.37 or Lactobacillus_delbrueckii_subsp_delbrueckii_DSM_20074.RAST.CDS.2009

15. uridine kinase (GTP:Uridine), EC 2.7.1.48
   GTP + Uridine -> GDP + H+ + UMP  (cytoplasm)
   Genes: Lactobacillus_delbrueckii_subsp_delbrueckii_DSM_20074.RAST.CDS.2009 or Lactobacillus_delbrueckii_subsp_delbrueckii_DSM_20074.RAST.CDS.38 or Lactobacillus_delbrueckii_subsp_delbrueckii_DSM_20074.RAST.CDS.2011 or Lactobacillus_delbrueckii_subsp_delbrueckii_DSM_20074.RAST.CDS.37 or Lactobacillus_delbrueckii_subsp_delbrueckii_DSM_20074.RAST.CDS.2010

16. uridine kinase (ITP:Uridine), EC 2.7.1.48
   ITP(3-) + Uridine -> H+ + IDP(3-) + UMP  (cytoplasm)
   Genes: Lactobacillus_delbrueckii_subsp_delbrueckii_DSM_20074.RAST.CDS.2009 or Lactobacillus_delbrueckii_subsp_delbrueckii_DSM_20074.RAST.CDS.38 or Lactobacillus_delbrueckii_subsp_delbrueckii_DSM_20074.RAST.CDS.37 or Lactobacillus_delbrueckii_subsp_delbrueckii_DSM_20074.RAST.CDS.2011 or Lactobacillus_delbrueckii_subsp_delbrueckii_DSM_20074.RAST.CDS.2010

17. uridine kinase (UTP:Uridine), EC 2.7.1.48
   Uridine + UTP -> H+ + UDP + UMP  (cytoplasm)
   Genes: Lactobacillus_delbrueckii_subsp_delbrueckii_DSM_20074.RAST.CDS.2009 or Lactobacillus_delbrueckii_subsp_delbrueckii_DSM_20074.RAST.CDS.2011 or Lactobacillus_delbrueckii_subsp_delbrueckii_DSM_20074.RAST.CDS.37 or Lactobacillus_delbrueckii_subsp_delbrueckii_DSM_20074.RAST.CDS.2010 or Lactobacillus_delbrueckii_subsp_delbrueckii_DSM_20074.RAST.CDS.38

18. uridine kinase (dCTP:Uridine), EC 2.7.1.48
   dCTP + Uridine -> dCDP + H+ + UMP  (cytoplasm)
   Genes: Lactobacillus_delbrueckii_subsp_delbrueckii_DSM_20074.RAST.CDS.38 or Lactobacillus_delbrueckii_subsp_delbrueckii_DSM_20074.RAST.CDS.2010 or Lactobacillus_delbrueckii_subsp_delbrueckii_DSM_20074.RAST.CDS.37 or Lactobacillus_delbrueckii_subsp_delbrueckii_DSM_20074.RAST.CDS.2011 or Lactobacillus_delbrueckii_subsp_delbrueckii_DSM_20074.RAST.CDS.2009

19. uridine kinase (dUTP:Uridine), EC 2.7.1.48
   dUTP + Uridine -> dUDP + H+ + UMP  (cytoplasm)
   Genes: Lactobacillus_delbrueckii_subsp_delbrueckii_DSM_20074.RAST.CDS.2009 or Lactobacillus_delbrueckii_subsp_delbrueckii_DSM_20074.RAST.CDS.37 or Lactobacillus_delbrueckii_subsp_delbrueckii_DSM_20074.RAST.CDS.2011 or Lactobacillus_delbrueckii_subsp_delbrueckii_DSM_20074.RAST.CDS.2010 or Lactobacillus_delbrueckii_subsp_delbrueckii_DSM_20074.RAST.CDS.38

20. uridine kinase (dATP:Uridine), EC 2.7.1.48
   dATP + Uridine -> dADP + H+ + UMP  (cytoplasm)
   Genes: Lactobacillus_delbrueckii_subsp_delbrueckii_DSM_20074.RAST.CDS.37 or Lactobacillus_delbrueckii_subsp_delbrueckii_DSM_20074.RAST.CDS.2011 or Lactobacillus_delbrueckii_subsp_delbrueckii_DSM_20074.RAST.CDS.2010 or Lactobacillus_delbrueckii_subsp_delbrueckii_DSM_20074.RAST.CDS.38 or Lactobacillus_delbrueckii_subsp_delbrueckii_DSM_20074.RAST.CDS.2009

21. uridine kinase (dGTP:Uridine), EC 2.7.1.48
   dGTP + Uridine -> dGDP + H+ + UMP  (cytoplasm)
   Genes: Lactobacillus_delbrueckii_subsp_delbrueckii_DSM_20074.RAST.CDS.2010 or Lactobacillus_delbrueckii_subsp_delbrueckii_DSM_20074.RAST.CDS.37 or Lactobacillus_delbrueckii_subsp_delbrueckii_DSM_20074.RAST.CDS.2011 or Lactobacillus_delbrueckii_subsp_delbrueckii_DSM_20074.RAST.CDS.38 or Lactobacillus_delbrueckii_subsp_delbrueckii_DSM_20074.RAST.CDS.2009

22. uridine kinase (dTTP:Uridine), EC 2.7.1.48
   dTTP + Uridine -> dTDP + H+ + UMP  (cytoplasm)
   Genes: Lactobacillus_delbrueckii_subsp_delbrueckii_DSM_20074.RAST.CDS.38 or Lactobacillus_delbrueckii_subsp_delbrueckii_DSM_20074.RAST.CDS.37 or Lactobacillus_delbrueckii_subsp_delbrueckii_DSM_20074.RAST.CDS.2011 or Lactobacillus_delbrueckii_subsp_delbrueckii_DSM_20074.RAST.CDS.2010 or Lactobacillus_delbrueckii_subsp_delbrueckii_DSM_20074.RAST.CDS.2009

23. yUMP synthetase, EC 4.2.1.70
   alpha-D-Ribose 5-phosphate + uracil <-> H2O + Pseudouridine 5-phosphate  (cytoplasm)
   Genes: (Lactobacillus_delbrueckii_subsp_delbrueckii_DSM_20074.RAST.CDS.769 and Lactobacillus_delbrueckii_subsp_delbrueckii_DSM_20074.RAST.CDS.1919) or unknown genes and Lactobacillus_delbrueckii_subsp_delbrueckii_DSM_20074.RAST.CDS.490 and Lactobacillus_delbrueckii_subsp_delbrueckii_DSM_20074.RAST.CDS.235 and unknown gene and Lactobacillus_delbrueckii_subsp_delbrueckii_DSM_20074.RAST.CDS.355)

Subsystem: Pyrimidine synthesis